Pathway: Integrated stress response (ISR) signaling pathway - Methylomicrobium lacus
KEGG pathway mlau04156
Organism: Methylomicrobium lacus (Prokaryotes > Bacteria > other Gammaproteobacteria > Methylomicrobium)
Derived from the reference map by orthology, which does not show that the pathway is active here.
Only part of this genome's gene assignments is listed here.
Class: Cellular Processes > Cell growth and death

Genes:
* dnaK (ACEPPP_01640): molecular chaperone DnaK [K04043]
* groL (ACEPPP_08595): chaperonin GroEL [K04077; EC 5.6.1.7]
* groL (ACEPPP_18965): chaperonin GroEL [K04077; EC 5.6.1.7]
* htpG (ACEPPP_02570): molecular chaperone HtpG [K04079]
